Organism: Eucalyptus grandis
Source: MapMan bin assignment (MapMan 3, Phytozome 201)

Trypsin inhibitor (7):
- EUGRSUZ_F04395
- EUGRSUZ_K02323
- EUGRSUZ_L03158
- LOC104430154 (kunitz trypsin inhibitor 5)
- LOC104431531 (kunitz trypsin inhibitor 5-like)
- LOC104436401 (uncharacterized LOC104436401)
- LOC104450974 (uncharacterized LOC104450974)

MapMan bin: stress > biotic > PR-proteins > proteinase inhibitors
Identifier: 20.1.7.6
Parent bin: stress > biotic > PR-proteins
Child terms with annotated genes: stress > biotic > PR-proteins > proteinase inhibitors > trypsin inhibitor (7)
